Cyanoamino acid metabolism - Erysipelothrix enhydrae
KEGG pathway eeh00460
Organism: Erysipelothrix enhydrae (Prokaryotes > Bacteria > other Bacillota > Erysipelothrix)
Derived from the reference map by orthology, which does not show that the pathway is active here.
Only part of this genome's gene assignments is listed here.
Class: Metabolism > Metabolism of other amino acids

[Reactions]
* L-Aspartate => L-Asparagine. ATP + L-Aspartate + Ammonia <=> AMP + Diphosphate + L-Asparagine (R00483, EC 6.3.1.1). Catalysed by aspartate--ammonia ligase: asnA (LLS04_01555).
* Glycine <=> L-Serine. 5,10-Methylenetetrahydrofolate + Glycine + H2O <=> Tetrahydrofolate + L-Serine (R00945, EC 2.1.2.1). Catalysed by glycine hydroxymethyltransferase: glyA (LLS04_02795).
